# Terpenoid backbone biosynthesis - Plasmodium brasilianum
KEGG pathway pbrs00900
Organism: Plasmodium brasilianum (Eukaryotes > Protists > Alveolates > Apicomplexans)
The steps and any description are KEGG's general ones. This genome's genes are matched to them by orthology.
Class: Metabolism > Metabolism of terpenoids and polyketides

C5 isoprenoid biosynthesis, non-mevalonate pathway (module M00096, partly present)
(1) D-Glyceraldehyde 3-phosphate + Pyruvate <=> 1-Deoxy-D-xylulose 5-phosphate. Pyruvate + D-Glyceraldehyde 3-phosphate <=> 1-Deoxy-D-xylulose 5-phosphate + CO2 (R05636, EC 2.2.1.7). Catalysed by 1-deoxy-D-xylulose-5-phosphate synthase: MKS88_004206 (92372293).
(2) 1-Deoxy-D-xylulose 5-phosphate => 2-C-Methyl-D-erythritol 4-phosphate. 2-C-Methyl-D-erythritol 4-phosphate + NADP+ <=> 1-Deoxy-D-xylulose 5-phosphate + NADPH + H+ (R05688, EC 1.1.1.267). Catalysed by 1-deoxy-D-xylulose-5-phosphate reductoisomerase: MKS88_004420 (92372507).
(3) 2-C-Methyl-D-erythritol 4-phosphate => 4-(Cytidine 5'-diphospho)-2-C-methyl-D-erythritol. Reaction R05633. No gene is listed for this step.
(4) 4-(Cytidine 5'-diphospho)-2-C-methyl-D-erythritol => 2-Phospho-4-(cytidine 5'-diphospho)-2-C-methyl-D-erythritol. 4-(Cytidine 5'-diphospho)-2-C-methyl-D-erythritol + ATP <=> 2-Phospho-4-(cytidine 5'-diphospho)-2-C-methyl-D-erythritol + ADP (R05634, EC 2.7.1.148). Catalysed by 4-diphosphocytidyl-2-C-methyl-D-erythritol kinase: MKS88_001704 (92369792).
(5) 2-Phospho-4-(cytidine 5'-diphospho)-2-C-methyl-D-erythritol => 2-C-Methyl-D-erythritol 2,4-cyclodiphosphate. 2-Phospho-4-(cytidine 5'-diphospho)-2-C-methyl-D-erythritol <=> 2-C-Methyl-D-erythritol 2,4-cyclodiphosphate + CMP (R05637, EC 4.6.1.12). Catalysed by 2-C-methyl-D-erythritol 2,4-cyclodiphosphate synthase: MKS88_001166 (92369255).
(6) 2-C-Methyl-D-erythritol 2,4-cyclodiphosphate => 1-Hydroxy-2-methyl-2-butenyl 4-diphosphate. 2-C-Methyl-D-erythritol 2,4-cyclodiphosphate + 2 Reduced ferredoxin <=> 1-Hydroxy-2-methyl-2-butenyl 4-diphosphate + H2O + 2 Oxidized ferredoxin (R08689, EC 1.17.7.1). Catalysed by (E)-4-hydroxy-3-methylbut-2-enyl-diphosphate synthase: MKS88_003287 (92371374). Alternatively: 1-Hydroxy-2-methyl-2-butenyl 4-diphosphate + H2O + Oxidized flavodoxin <=> 2-C-Methyl-D-erythritol 2,4-cyclodiphosphate + Reduced flavodoxin (R10859, EC 1.17.7.3). Catalysed by (E)-4-hydroxy-3-methylbut-2-enyl-diphosphate synthase: MKS88_003287.
(7) 1-Hydroxy-2-methyl-2-butenyl 4-diphosphate => Isopentenyl diphosphate. 1-Hydroxy-2-methyl-2-butenyl 4-diphosphate + 2 Reduced ferredoxin + 2 H+ <=> Isopentenyl diphosphate + 2 Oxidized ferredoxin + H2O (R05884, EC 1.17.7.4). Catalysed by 4-hydroxy-3-methylbut-2-en-1-yl diphosphate reductase: MKS88_000712 (92368802).
(8) Isopentenyl diphosphate <=> Dimethylallyl diphosphate. Reaction R01123. No gene is listed for this step.

Further reactions
Acetyl-CoA <=> Acetoacetyl-CoA. 2 Acetyl-CoA <=> CoA + Acetoacetyl-CoA (R00238, EC 2.3.1.9). Catalysed by acetyl-CoA C-acetyltransferase: MKS88_004575 (92372662).
Dimethylallyl diphosphate + Isopentenyl diphosphate => Geranyl diphosphate. Dimethylallyl diphosphate + Isopentenyl diphosphate <=> Diphosphate + Geranyl diphosphate (R01658, EC 2.5.1.1). Catalysed by farnesyl diphosphate synthase: MKS88_002887 (92370975).
Geranyl diphosphate + Isopentenyl diphosphate => trans,trans-Farnesyl diphosphate. Geranyl diphosphate + Isopentenyl diphosphate <=> Diphosphate + trans,trans-Farnesyl diphosphate (R02003, EC 2.5.1.10). Catalysed by farnesyl diphosphate synthase: MKS88_002887.
1-Hydroxy-2-methyl-2-butenyl 4-diphosphate => Dimethylallyl diphosphate. Dimethylallyl diphosphate + 2 Oxidized ferredoxin + H2O <=> 1-Hydroxy-2-methyl-2-butenyl 4-diphosphate + 2 Reduced ferredoxin + 2 H+ (R08210, EC 1.17.7.4). Catalysed by 4-hydroxy-3-methylbut-2-en-1-yl diphosphate reductase: MKS88_000712.
trans,trans-Farnesyl diphosphate => ditrans,polycis-Polyprenyl diphosphate. trans,trans-Farnesyl diphosphate + n Isopentenyl diphosphate <=> ditrans,polycis-Polyprenyl diphosphate + n Diphosphate (R05556, EC 2.5.1.87). Catalysed by ditrans,polycis-polyprenyl diphosphate synthase: MKS88_001318 (92369406).
trans,trans-Farnesyl diphosphate => S-Farnesyl protein. trans,trans-Farnesyl diphosphate + Protein-cysteine <=> S-Farnesyl protein + Diphosphate (R09844, EC 2.5.1.58). Catalysed by protein farnesyltransferase subunit beta: MKS88_003062 (92371150).
